Putrescine degradation in Calidris pygmaea

Class: Amine and polyamine degradation. Proteins placed by automatic annotation (unreviewed entries).

Sub-pathway: N-acetylputrescine from putrescine
Step 1 of 1: diamine N-acetyltransferase (EC 2.3.1.57). Genes: ENSCPGG00000005730.1 (A0A8C3JHW3)
  an alkane-alpha,omega-diamine + acetyl-CoA = an N-acetylalkane-alpha,omega-diamine + CoA + H(+) [RHEA:11116]
  spermidine + acetyl-CoA = N(1)-acetylspermidine + CoA + H(+) [RHEA:28150]
  spermine + acetyl-CoA = N(1)-acetylspermine + CoA + H(+) [RHEA:33099]
